Organism: Atta cephalotes. Proteins placed by automatic annotation (unreviewed entries).

Sub-pathway: D-glyceraldehyde 3-phosphate and glycerone phosphate from D-glucose
Step 1 of 4: hexokinase (EC 2.7.1.1); glucokinase (EC 2.7.1.2). Genes: 105625938 (A0A158NYM9)
  D-glucose + ATP = D-glucose 6-phosphate + ADP + H(+) [RHEA:17825]
  a D-hexose + ATP = a D-hexose 6-phosphate + ADP + H(+) [RHEA:22740]
  D-fructose + ATP = D-fructose 6-phosphate + ADP + H(+) [RHEA:16125]
Step 1 of 4: hexokinase (EC 2.7.1.1); glucokinase (EC 2.7.1.2); mannokinase (EC 2.7.1.7). Genes: 105626228 (A0A158NZG5)
  D-glucose + ATP = D-glucose 6-phosphate + ADP + H(+) [RHEA:17825]
  a D-hexose + ATP = a D-hexose 6-phosphate + ADP + H(+) [RHEA:22740]
  D-fructose + ATP = D-fructose 6-phosphate + ADP + H(+) [RHEA:16125]
  D-mannose + ATP = D-mannose 6-phosphate + ADP + H(+) [RHEA:11028]
Step 2 of 4: glucose-6-phosphate isomerase (EC 5.3.1.9). Genes: 105624542 (A0A158NUT5)
  alpha-D-glucose 6-phosphate = beta-D-fructose 6-phosphate [RHEA:11816]
Step 3 of 4: 6-phosphofructokinase (EC 2.7.1.11). Genes: 105622383 (A0A158NNT9)
  beta-D-fructose 6-phosphate + ATP = beta-D-fructose 1,6-bisphosphate + ADP + H(+) [RHEA:16109]
Step 4 of 4: fructose-bisphosphate aldolase (EC 4.1.2.13). Genes: 105620392 (A0A158NIC3)
  beta-D-fructose 1,6-bisphosphate = D-glyceraldehyde 3-phosphate + dihydroxyacetone phosphate [RHEA:14729]

Sub-pathway: D-glyceraldehyde 3-phosphate from glycerone phosphate
Step 1 of 1: triose-phosphate isomerase (EC 5.3.1.1). Genes: 105627485 (A0A158P300)
  D-glyceraldehyde 3-phosphate = dihydroxyacetone phosphate [RHEA:18585]

Sub-pathway: pyruvate from D-glyceraldehyde 3-phosphate
Step 1 of 5: glyceraldehyde-3-phosphate dehydrogenase (phosphorylating) (EC 1.2.1.12); glyceraldehyde-3-phosphate dehydrogenase (NAD(P)(+)) (phosphorylating) (EC 1.2.1.59). Genes: 105623995 (A0A158NT97)
  D-glyceraldehyde 3-phosphate + phosphate + NAD(+) = (2R)-3-phospho-glyceroyl phosphate + NADH + H(+) [RHEA:10300]
Step 2 of 5: phosphoglycerate kinase (EC 2.7.2.3). Genes: 105622206 (A0A158NNB5)
  (2R)-3-phosphoglycerate + ATP = (2R)-3-phospho-glyceroyl phosphate + ADP [RHEA:14801]
Step 5 of 5: pyruvate kinase (EC 2.7.1.40). Genes: 105620405 (A0A158NID4)
  pyruvate + ATP = phosphoenolpyruvate + ADP + H(+) [RHEA:18157]

Not placed at a step:
Other members. Genes: 105616990 (A0A158N8V2), 105624885 (A0A158NVR7)

Pathway: glycolysis (carbohydrate degradation) in Atta cephalotes.
